Organism: Medicago truncatula
Source: MapMan bin assignment (PLAZA 5.0)

Genes assigned to this bin (1):
- Medtr6g093060

MapMan bin: Protein biosynthesis > ribosome biogenesis > small ribosomal subunit (SSU) > SSU processome > pre-40S ribosomal subunit nuclear assembly > UtpB module > assembly factor (UTP21)
Identifier: 17.1.3.2.1.3.2
Parent bin: Protein biosynthesis > ribosome biogenesis > small ribosomal subunit (SSU) > SSU processome > pre-40S ribosomal subunit nuclear assembly > UtpB module
